# Carbohydrate metabolism > oxidative pentose phosphate pathway

Organism: Setaria viridis
Source: MapMan bin assignment (PLAZA 5.0)

Carbohydrate metabolism > oxidative pentose phosphate pathway > oxidative phase (12):
LOC117845692, LOC117839083, LOC117863960, LOC117859682, LOC117852099, LOC117837487, LOC117833124, LOC117864245, LOC117839537, LOC117860511, LOC117843333, LOC117855629

Carbohydrate metabolism > oxidative pentose phosphate pathway > non-oxidative phase (8):
LOC117843523 LOC117843628 LOC117849450 LOC117852393 LOC117853300 LOC117856847 LOC117857288 LOC117865872

Identifier: 3.9
Parent bin: Carbohydrate metabolism
Child terms with annotated genes: Carbohydrate metabolism > oxidative pentose phosphate pathway > oxidative phase (12); Carbohydrate metabolism > oxidative pentose phosphate pathway > non-oxidative phase (8)
